# Protein export - Ehrlichia ruminantium Welgevonden (France)
KEGG pathway erw03060
Organism: Ehrlichia ruminantium Welgevonden (France) (Prokaryotes > Bacteria > Alphaproteobacteria > Ehrlichia)
Derived from the reference map by orthology, which does not show that the pathway is active here.
Class: Genetic Information Processing > Folding, sorting and degradation

Genes
secY (ERWE_CDS_06190): Preprotein translocase secY subunit [K03076]
ERWE_CDS_01650: Hypothetical protein [K03073]
ERWE_CDS_01140: Hypothetical protein [K03075]
secD (ERWE_CDS_08970): Protein-export membrane protein secD [K03072]
secF (ERWE_CDS_00570): Protein-export membrane protein SECF [K03074]
ERWE_CDS_08220: Conserved hypothetical protein (may be related to translocase) [K03210]
yidC (ERWE_CDS_03190): 60 kD inner-membrane protein [K03217]
secA (ERWE_CDS_09290): Preprotein translocase secA subunit [K03070; EC 7.4.2.8]
secB (ERWE_CDS_07830): Protein-export protein secB [K03071]
ffh (ERWE_CDS_05690): Signal recognition particle protein [K03106; EC 3.6.5.4]
ftsY (ERWE_CDS_09030): Cell division protein ftsY homolog [K03110]
ERWE_CDS_03290: Hypothetical protein [K03116]
tatC (ERWE_CDS_04940): SEC-independent protein translocase protein TatC [K03118]
lepB (ERWE_CDS_03840): Signal peptidase I [K03100; EC 3.4.21.89]
lspA (ERWE_CDS_08600): Lipoprotein signal peptidase [K03101; EC 3.4.23.36]
